One subsystem of Gut microbiome atlas model msp_0510, a genome-scale metabolic model of [Clostridium] glycyrrhizinilyticum (metagenomic species pangenome msp_0510): 5 reactions.
The model file names no subsystems; reactions are grouped by the subsystem or pathway that their identifiers have in BiGG, VMH, KEGG or MetaCyc, so a group may be only a fragment of its pathway.

reaction | equation | compartment | EC | gene rule | PMID
L-Leucine:2-oxoglutarate aminotransferase | 2-Oxoglutarate + L-Leucine ⇌ L-Glutamate + 4MOP | cytosol | 2.6.1.42, 2.6.1.6, 2.6.1.67 | - | -
L-Valine:2-oxoglutarate aminotransferase | 2-Oxoglutarate + L-Valine ⇌ L-Glutamate + 3-Methyl-2-oxobutanoate | cytosol | 2.6.1.42, 2.6.1.6 | - | -
L-Isoleucine:2-oxoglutarate aminotransferase | 2-Oxoglutarate + L-Isoleucine ⇌ L-Glutamate + 3MOP | cytosol | 2.6.1.42 | - | -
Propanoyl-CoA:carbon-dioxide ligase (ADP-forming) | ATP + Propionyl-CoA + H2CO3 → ADP + Phosphate + H+ + D-methylmalonyl-CoA | cytosol | 6.4.1.3 | - | -
(S)-Methylmalonate semialdehyde:NAD+ oxidoreductase | H2O + NAD + 3-Oxo-2-methylpropanoate → NADH + 2 H+ + Methylmalonate | cytosol | 1.2.1.3 | - | -

Subsystem: Valine, leucine and isoleucine degradation